Pathway: beta-Alanine metabolism - Alistipes putredinis
KEGG pathway aput00410
Organism: Alistipes putredinis (Prokaryotes > Bacteria > Bacteroidota > Alistipes)
The steps and any description are KEGG's general ones. This genome's genes are matched to them by orthology.
Class: Metabolism > Metabolism of other amino acids

## Reactions
beta-Alanine => Pantothenate. ATP + (R)-Pantoate + beta-Alanine <=> AMP + Diphosphate + Pantothenate (R02473, EC 6.3.2.1). Catalysed by pantoate--beta-alanine ligase: panC (L6V35_01905).
3-Aminopropanal => beta-Alanine. 3-Aminopropanal + NAD+ + H2O <=> beta-Alanine + NADH + H+ (R00904, EC 1.2.1.3). Catalysed by aldehyde dehydrogenase (NAD+): L6V35_09765, L6V35_09770.
4-Aminobutyraldehyde => 4-Aminobutanoate. 4-Aminobutyraldehyde + NAD+ + H2O <=> 4-Aminobutanoate + NADH + H+ (R02549, EC 1.2.1.3). Catalysed by aldehyde dehydrogenase (NAD+): L6V35_09765, L6V35_09770.
